Organism: Olea europaea
Source: MapMan bin assignment (PLAZA 5.0)

Genes assigned to this bin (4):
Oeu059238.1, Oeu058608.1, Oeu033966.1, Oeu014689.1

MapMan bin: Multi-process regulation > Programmed Cell Death (PCD) system > BON-interacting PCD co-suppressor (BAP)
Identifier: 27.2.6
Parent bin: Multi-process regulation > Programmed Cell Death (PCD) system
